Guanine degradation in Blautia argi

Class: Purine metabolism. Proteins placed by automatic annotation (unreviewed entries).

Other members. Genes: DQQ01_08660 (A0A2Z4UAY0)
